Organism: Caenorhabditis elegans

Inferred computationally, by protein orthology, from the curated human pathway; names of forms and residue numbers follow that pathway's proteins.

Steps:

Step 1: 55S ribosome with peptidyl-tRNA in A site binds GFM1:GTP
Inputs: 55S ribosome:mRNA:tRNA:peptidyl-tRNA at A-site [mitochondrial inner membrane] + GFM1:GTP [mitochondrial matrix]
Outputs: 55S ribosome:mRNA:tRNA:peptidyl-tRNA:GFM1:GTP [mitochondrial inner membrane]
Where:
  55S ribosome:mRNA:tRNA:peptidyl-tRNA at A-site = complex of 55S ribosome, Ghost homologue of fMet-tRNA(fMet), Ghost homologue of Polyadenylated mitochondrial mRNA, peptidyl-tRNA with elongated peptide
  55S ribosome = complex of 28S ribosomal subunit, 39S ribosomal subunit
  28S ribosomal subunit = complex of mrps-15, mrps-25, mrps-9, dap-3, let-630, mrps-34, mrps-10, mrps-22, Ghost homologue of MRPS12, mrps-16, mrps-2, mrps-27, mrps-35, mrps-17, 2O16 (Y54G9A.7), ERAL1 (eral-1), mrps-28, oxy-5, mrps-26, MRPS18A,B,C, mrps-21, mrps-23, Ghost homologue of Mitochondrial 12S rRNA, CHCHD1 (C24D10.6), mrps-11, mrps-24, mrps-33, mrps-6, mrps-5, mrps-30, mrps-31, mrps-7, mrps-14
  MRPS18A,B,C = any of mrps-18A, mrps-18B, mrps-18.C
  39S ribosomal subunit = complex of mrpl-48, mrpl-53, Ghost homologue of Mitochondrial 16S rRNA, mrpl-13, mrpl-36, Ghost homologue of MRPL27, mrps-18C, mrpl-58, mrpl-22, mrpl-19, 2 oxa-1, MRPL32 (mrpl-32)(1-188), mrpl-11, mrpl-16, mrpl-37, mrpl-51, mrpl-17, mrpl-38, mrpl-44, mrpl-47, mrpl-35, GADD45GIP1 (K07A1.10), mrpl-10, Ghost homologue of MRPL34, mrpl-4, mrpl-50, mrpl-30, mrpl-9, mrpl-1, mrpl-20, Ghost homologue of MRPL52, mrpl-46, mrpl-34, mrpl-23, Ghost homologue of MRPL33, mrpl-21, mrpl-18, mrpl-24, mrpl-54, mrpl-55, mrpl-49, Ghost homologue of MT-TV, mrpl-15, mrpl-45, mrpl-39, Ghost homologue of MRPL14, mrpl-12, mrpl-40, Ghost homologue of MRPL57, mrpl-28, mrpl-2, Ghost homologue of MRPL42, mrpl-41
  GFM1:GTP = complex of GFM1 (gfm-1), GTP
  55S ribosome:mRNA:tRNA:peptidyl-tRNA:GFM1:GTP = complex of 55S ribosome, Ghost homologue of fMet-tRNA(fMet), GFM1:GTP, Ghost homologue of Polyadenylated mitochondrial mRNA, peptidyl-tRNA with elongated peptide
PMID: 2250005, 15358359, 19716793

Members (78): C24D10.6, K07A1.10, Y54G9A.7, dap-3, eral-1, gfm-1, let-630, mrpl-1, mrpl-10, mrpl-11, mrpl-12, mrpl-13, mrpl-15, mrpl-16, mrpl-17, mrpl-18, mrpl-19, mrpl-2, mrpl-20, mrpl-21, mrpl-22, mrpl-23, mrpl-24, mrpl-28, mrpl-30, mrpl-32, mrpl-34, mrpl-35, mrpl-36, mrpl-37, mrpl-38, mrpl-39, mrpl-4, mrpl-40, mrpl-41, mrpl-44, mrpl-45, mrpl-46, mrpl-47, mrpl-48, mrpl-49, mrpl-50, mrpl-51, mrpl-53, mrpl-54, mrpl-55, mrpl-58, mrpl-9, mrps-10, mrps-11, mrps-14, mrps-15, mrps-16, mrps-17, mrps-18.C, mrps-18A, mrps-18B, mrps-18C, mrps-2, mrps-21, mrps-22, mrps-23, mrps-24, mrps-25, mrps-26, mrps-27, mrps-28, mrps-30, mrps-31, mrps-33, mrps-34, mrps-35, mrps-5, mrps-6, mrps-7, mrps-9, oxa-1, oxy-5

Name of the pathway: Mitochondrial translation elongation
Reactome R-CEL-5389840; GO: mitochondrial translational elongation (GO:0070125)

Part of: Mitochondrial translation

PMID: 19962410, 22959417, 22172991